Lysine biosynthesis in Falsihalocynthiibacter arcticus PAMC 20958

Genome GCF_000812665.2 (Alphaproteobacteria); 12 of 12 orthologous groups present.

- MetL1, Aspartate kinase (COG0527; EC 2.7.2.4): RC74_RS02370 (WP_039003209.1, 412 aa)
  L-aspartate + ATP = 4-phospho-L-aspartate + ADP
- Asd, Aspartate-semialdehyde dehydrogenase (COG0136; EC 1.2.1.11): RC74_RS04695 (WP_039002400.1, 340 aa)
  L-aspartate 4-semialdehyde + phosphate + NADP(+) = 4-phospho-L-aspartate + NADPH + H(+)
- DapA, 4-hydroxy-tetrahydrodipicolinate synthase (COG0329; EC 4.3.3.7): RC74_RS08365 (WP_039001835.1, 290 aa), RC74_RS11415 (WP_038999932.1, 354 aa), RC74_RS13080 (WP_039003852.1, 294 aa), RC74_RS16080 (WP_236940083.1, 328 aa), RC74_RS17875 (WP_039000899.1, 316 aa)
  L-aspartate 4-semialdehyde + pyruvate = (2S,4S)-4-hydroxy-2,3,4,5-tetrahydrodipicolinate + H2O + H(+)
- DapB, 4-hydroxy-tetrahydrodipicolinate reductase (COG0289; EC 1.17.1.8): RC74_RS05275 (WP_039001156.1, 269 aa)
  (1) (S)-2,3,4,5-tetrahydrodipicolinate + NAD(+) + H2O = (2S,4S)-4-hydroxy-2,3,4,5-tetrahydrodipicolinate + NADH + H(+). (2) (S)-2,3,4,5-tetrahydrodipicolinate + NADP(+) + H2O = (2S,4S)-4-hydroxy-2,3,4,5-tetrahydrodipicolinate + NADPH + H(+)
- DapD, Tetrahydrodipicolinate N-succinyltransferase (COG2171; EC 2.3.1.117): RC74_RS06640 (WP_039000288.1, 275 aa)
  (S)-2,3,4,5-tetrahydrodipicolinate + succinyl-CoA + H2O = (S)-2-succinylamino-6-oxoheptanedioate + CoA
- AbgB, N-acetyldiaminopimelate deacetylase (COG1473; EC 3.5.1.47): RC74_RS19435 (WP_039000591.1, 387 aa), RC74_RS20020 (WP_038999829.1, 386 aa)
  N-acetyl-(2S,6S)-2,6-diaminopimelate + H2O = (2S,6S)-2,6-diaminopimelate + acetate
- DapF, Diaminopimelate epimerase (COG0253; EC 5.1.1.7): RC74_RS07325 (WP_236940043.1, 273 aa)
  (2S,6S)-2,6-diaminopimelate = meso-2,6-diaminopimelate
- LysA, Diaminopimelate decarboxylase (COG0019; EC 4.1.1.20): RC74_RS05705 (WP_218918115.1, 391 aa), RC74_RS08465 (WP_039001851.1, 421 aa)
  meso-2,6-diaminopimelate + H(+) = L-lysine + CO2
- ARO8, 2-aminoadipate aminotransferase (COG1167; EC 2.6.1.39): RC74_RS16965 (WP_039003528.1, 463 aa), RC74_RS18005 (WP_039000784.1, 464 aa)
  L-2-aminoadipate + 2-oxoglutarate = 2-oxoadipate + L-glutamate
- LysX, LysW-2-aminoadipate ligase (COG0189; EC 6.3.2.43): RC74_RS06760 (WP_039000262.1, 301 aa), RC74_RS09540 (WP_039001386.1, 313 aa)
  [amino-group carrier protein]-C-terminal-L-glutamate + L-2-aminoadipate + ATP = [amino-group carrier protein]-C-terminal-N-(1,4-dicarboxybutan-1-yl)-L-glutamine + ADP + phosphate + H(+)
- Lys2b, 2-aminoadipate reductase (COG3320; EC 1.2.1.31): RC74_RS16400 (WP_039003664.1, 935 aa)
  (1) (S)-2-amino-6-oxohexanoate + NADP(+) + H2O = L-2-aminoadipate + NADPH + 2 H(+). (2) (S)-2-amino-6-oxohexanoate + NAD(+) + H2O = L-2-aminoadipate + NADH + 2 H(+)
- Saccharopine reductase, EC 1.5.1.10 (COG1748): RC74_RS05220 (WP_039001164.1, 379 aa), RC74_RS05700 (WP_039002909.1, 401 aa)
